Clusters of the STRING functional association network
Organism: Oryza punctata
Each line gives the genes, then the name.

A0A0E0JKQ8, A0A0E0KAV2, A0A0E0KHV0, A0A0E0KKS2, A0A0E0KMW5, A0A0E0KMW6, A0A0E0KMW9, A0A0E0KSM4, A0A0E0L500, A0A0E0L9U5, A0A0E0LB53, A0A0E0LW70, A0A0E0LXK4, A0A0E0MA28, A0A0E0MCS0, A0A0E0MJY1 -> Mixed, incl. RF2-like transcription factor, bZIP domain, and Protein SODIUM POTASSIUM ROOT DEFECTIVE 1-3/ATX1
A0A0E0KMW6, A0A0E0KMW9, A0A0E0LXK4, A0A0E0MA28, A0A0E0MCS0, A0A0E0MJY1 -> Osmosensory signaling pathway, and RF2-like transcription factor, bZIP domain
A0A0E0JKQ8, A0A0E0KAV2, A0A0E0KHV0, A0A0E0KKS2, A0A0E0L9U5, A0A0E0LW70 -> Mixed, incl. Protein SODIUM POTASSIUM ROOT DEFECTIVE 1-3/ATX1, and LysM and putative peptidoglycan-binding domain-containing protein 1-4
A0A0E0JR69, A0A0E0JST8, A0A0E0KSQ1, A0A0E0L367, A0A0E0LB24, A0A0E0LDC0 -> Mixed, incl. Tetratricopeptide repeat, and Potato inhibitor I family
A0A0E0JLG1, A0A0E0JMZ5, A0A0E0JQK7, A0A0E0JRK1, A0A0E0JRQ1, A0A0E0JV05, A0A0E0JZ84, A0A0E0K161, A0A0E0K1H7, A0A0E0K2J1, A0A0E0K2J2, A0A0E0K2Y6, A0A0E0K4K1, A0A0E0K7J2, A0A0E0KDZ1, A0A0E0KHK3, A0A0E0KHS1, A0A0E0KJ13, A0A0E0KLA9, A0A0E0KNI8, A0A0E0KR05, A0A0E0KSP0, A0A0E0KUL9, A0A0E0KVX5, A0A0E0KY63, A0A0E0KZZ2, A0A0E0L161, A0A0E0L3M4, A0A0E0L4I5, A0A0E0L6K7, A0A0E0L766, A0A0E0L767, A0A0E0L785, OP_Ba0021N11.8, A0A0E0LD68, A0A0E0LDX3, A0A0E0LHH4, A0A0E0LKI1, A0A0E0LMF7, A0A0E0LMI1, A0A0E0LRD5, A0A0E0LTP5, A0A0E0LVZ4, A0A0E0LWA7, A0A0E0LWG2, A0A0E0LXQ8, A0A0E0M048, A0A0E0M0V8, A0A0E0M253, A0A0E0M2X6, A0A0E0M8L1, A0A0E0MAJ8, A0A0E0ME42, A0A0E0MEH8, A0A0E0MM01, A0A0E0MQ29 -> Mixed, incl. Chloride, and Ammonium transporter
A0A0E0JQK7, A0A0E0JRK1, A0A0E0JV05, A0A0E0JZ84, A0A0E0K1H7, A0A0E0K2J1, A0A0E0K2J2, A0A0E0K7J2, A0A0E0KDZ1, A0A0E0KHK3, A0A0E0KJ13, A0A0E0KLA9, A0A0E0KNI8, A0A0E0KSP0, A0A0E0KY63, A0A0E0KZZ2, A0A0E0L3M4, OP_Ba0021N11.8, A0A0E0LD68, A0A0E0LDX3, A0A0E0LKI1, A0A0E0LMI1, A0A0E0LRD5, A0A0E0LXQ8, A0A0E0M0V8, A0A0E0M2X6, A0A0E0MAJ8, A0A0E0ME42, A0A0E0MEH8, A0A0E0MQ29 -> Mixed, incl. Ammonium transporter, and Protein insertion into ER membrane by stop-transfer membrane-anchor sequence
A0A0E0JQK7, A0A0E0JRK1, A0A0E0JZ84, A0A0E0K1H7, A0A0E0K2J1, A0A0E0K2J2, A0A0E0K7J2, A0A0E0KHK3, A0A0E0KJ13, A0A0E0KLA9, A0A0E0KSP0, A0A0E0KY63, A0A0E0L3M4, OP_Ba0021N11.8, A0A0E0LD68, A0A0E0LKI1, A0A0E0LMI1, A0A0E0LRD5, A0A0E0LXQ8, A0A0E0M0V8, A0A0E0MAJ8, A0A0E0ME42, A0A0E0MQ29 -> Mixed, incl. Ammonium transporter, and Response to herbicide
A0A0E0JQK7, A0A0E0JRK1, A0A0E0K2J1, A0A0E0K2J2, A0A0E0KHK3, A0A0E0KJ13, A0A0E0KLA9, A0A0E0KSP0, A0A0E0KY63, A0A0E0L3M4, A0A0E0M0V8, A0A0E0MAJ8, A0A0E0ME42, A0A0E0MQ29 -> Ammonium transporter, and Phloem loading
A0A0E0JRK1, A0A0E0K2J1, A0A0E0KLA9, A0A0E0KSP0, A0A0E0KY63 -> Ammonium Transporter Family
A0A0E0JQK7, A0A0E0K2J2, A0A0E0KHK3, A0A0E0MAJ8, A0A0E0ME42 -> Ammonium transporter, conserved site, and Phloem loading
A0A0E0JZ84, A0A0E0K7J2, OP_Ba0021N11.8, A0A0E0LD68, A0A0E0LRD5 -> Response to herbicide, and Myb family transcription factor HRS1-like
A0A0E0JV05, A0A0E0KDZ1, A0A0E0KNI8, A0A0E0KZZ2, A0A0E0LDX3, A0A0E0M2X6, A0A0E0MEH8 -> Protein insertion into ER membrane by stop-transfer membrane-anchor sequence
A0A0E0JLG1, A0A0E0JMZ5, A0A0E0JRQ1, A0A0E0K161, A0A0E0K2Y6, A0A0E0K4K1, A0A0E0KHS1, A0A0E0KR05, A0A0E0KUL9, A0A0E0KVX5, A0A0E0L161, A0A0E0L4I5, A0A0E0L6K7, A0A0E0L766, A0A0E0L767, A0A0E0L785, A0A0E0LHH4, A0A0E0LMF7, A0A0E0LTP5, A0A0E0LVZ4, A0A0E0LWA7, A0A0E0LWG2, A0A0E0M048, A0A0E0M253, A0A0E0M8L1, A0A0E0MM01 -> Chloride, and Tetrapeptide transporter, OPT1/isp4
A0A0E0JMZ5, A0A0E0JRQ1, A0A0E0K161, A0A0E0K2Y6, A0A0E0K4K1, A0A0E0KHS1, A0A0E0KR05, A0A0E0KVX5, A0A0E0L6K7, A0A0E0L766, A0A0E0L767, A0A0E0L785, A0A0E0LHH4, A0A0E0LMF7, A0A0E0LWG2, A0A0E0M048, A0A0E0MM01 -> Chloride, and Tetrapeptide transporter, OPT1/isp4
A0A0E0JMZ5, A0A0E0JRQ1, A0A0E0K161, A0A0E0K2Y6, A0A0E0K4K1, A0A0E0KHS1, A0A0E0KR05, A0A0E0L6K7, A0A0E0L785, A0A0E0LMF7, A0A0E0LWG2, A0A0E0MM01 -> Chloride, and Asparaginyl endopeptidase
A0A0E0JMZ5, A0A0E0K2Y6, A0A0E0KHS1, A0A0E0LMF7, A0A0E0LWG2, A0A0E0MM01 -> Chloride, and Protein storage vacuole organization
A0A0E0JHW1, A0A0E0K3A3, A0A0E0KN32, A0A0E0KXR4, A0A0E0MH61 -> Protein of unknown function DUF674, and Photosystem I assembly
A0A0E0KUL9, A0A0E0L161, A0A0E0LTP5, A0A0E0LWA7, A0A0E0M8L1 -> NRT1/PTR family, and Tetrapeptide transporter, OPT1/isp4
A0A0E0JL78, A0A0E0K149, A0A0E0K320, A0A0E0K4Y8, A0A0E0KD42, A0A0E0KHA8, A0A0E0KTG2, A0A0E0KX91, A0A0E0KXI5, A0A0E0LJY9, A0A0E0LKD3, A0A0E0M1E5, A0A0E0M9J1, A0A0E0MFG9, A0A0E0MJ56 -> ELMO domain, and Tubulin complex assembly
A0A0E0K149, A0A0E0K320, A0A0E0KD42, A0A0E0KHA8, A0A0E0KTG2, A0A0E0KX91, A0A0E0KXI5, A0A0E0M9J1, A0A0E0MFG9, A0A0E0MJ56 -> ELMO domain, and Tubulin complex assembly
A0A0E0K149, A0A0E0KHA8, A0A0E0KX91, A0A0E0KXI5, A0A0E0M9J1 -> Tubulin complex assembly
A0A0E0JT96, A0A0E0K240, A0A0E0KT55, A0A0E0LCW5, A0A0E0MLM8 -> Mixed, incl. Glutathione binding, and Protein of unknown function DUF3615
A0A0E0JET9, A0A0E0JF23, A0A0E0JFF7, A0A0E0JHZ1, A0A0E0JI82, A0A0E0JI83, A0A0E0JJU6, A0A0E0JJU7, A0A0E0JKF2, A0A0E0JNV9, A0A0E0JZ52, A0A0E0K2N6, A0A0E0K832, A0A0E0KGC1, A0A0E0KIE2, A0A0E0KLQ8, A0A0E0KLR6, A0A0E0KMX2, A0A0E0KMX5, A0A0E0KQ74, A0A0E0KR35, A0A0E0KRV1, A0A0E0KSX4, A0A0E0KUB5, A0A0E0KUB7, A0A0E0KWH3, A0A0E0KY23, A0A0E0KYR2, A0A0E0KZ55, A0A0E0KZP9, A0A0E0L2P7, A0A0E0L4M6, A0A0E0L5P7, A0A0E0L627, A0A0E0L7S7, A0A0E0L8I3, A0A0E0L8I6, A0A0E0L8I8, A0A0E0LA30, A0A0E0LG39, A0A0E0LHK5, A0A0E0LHK7, A0A0E0LSW4, A0A0E0LUL6, A0A0E0LUL8, A0A0E0LUW6, A0A0E0LUX1, A0A0E0LUZ8, A0A0E0LW09, A0A0E0LYT1, A0A0E0M086, A0A0E0M087, A0A0E0M4S5, A0A0E0M9W9, A0A0E0MA57, A0A0E0MAN0, A0A0E0MAN1, A0A0E0MAN2, A0A0E0MLX6 -> Isopenicillin N synthase-like, Fe(2+) 2OG dioxygenase domain
A0A0E0JET9, A0A0E0JF23, A0A0E0JFF7, A0A0E0JHZ1, A0A0E0JI82, A0A0E0JJU6, A0A0E0JJU7, A0A0E0JKF2, A0A0E0JNV9, A0A0E0JZ52, A0A0E0K2N6, A0A0E0KGC1, A0A0E0KIE2, A0A0E0KLQ8, A0A0E0KLR6, A0A0E0KMX2, A0A0E0KMX5, A0A0E0KQ74, A0A0E0KRV1, A0A0E0KSX4, A0A0E0KWH3, A0A0E0KYR2, A0A0E0KZ55, A0A0E0KZP9, A0A0E0L2P7, A0A0E0L4M6, A0A0E0L5P7, A0A0E0L627, A0A0E0L7S7, A0A0E0L8I3, A0A0E0L8I6, A0A0E0L8I8, A0A0E0LA30, A0A0E0LG39, A0A0E0LHK5, A0A0E0LHK7, A0A0E0LSW4, A0A0E0LUL6, A0A0E0LUL8, A0A0E0LUW6, A0A0E0LUX1, A0A0E0LW09, A0A0E0LYT1, A0A0E0M086, A0A0E0M087, A0A0E0M4S5, A0A0E0M9W9, A0A0E0MAN0, A0A0E0MAN1, A0A0E0MAN2 -> Isopenicillin N synthase-like, Fe(2+) 2OG dioxygenase domain
A0A0E0JET9, A0A0E0JF23, A0A0E0JFF7, A0A0E0JHZ1, A0A0E0JI82, A0A0E0JJU7, A0A0E0JKF2, A0A0E0JNV9, A0A0E0JZ52, A0A0E0K2N6, A0A0E0KIE2, A0A0E0KLR6, A0A0E0KMX2, A0A0E0KMX5, A0A0E0KQ74, A0A0E0KRV1, A0A0E0KSX4, A0A0E0KWH3, A0A0E0KYR2, A0A0E0KZ55, A0A0E0KZP9, A0A0E0L2P7, A0A0E0L4M6, A0A0E0L5P7, A0A0E0L627, A0A0E0L7S7, A0A0E0L8I3, A0A0E0L8I6, A0A0E0L8I8, A0A0E0LA30, A0A0E0LG39, A0A0E0LHK7, A0A0E0LSW4, A0A0E0LUL6, A0A0E0LUL8, A0A0E0LUW6, A0A0E0LUX1, A0A0E0LW09, A0A0E0LYT1, A0A0E0M086, A0A0E0M087, A0A0E0M4S5, A0A0E0M9W9, A0A0E0MAN0, A0A0E0MAN1 -> Isopenicillin N synthase-like, Fe(2+) 2OG dioxygenase domain
A0A0E0JM98, A0A0E0KTL3, A0A0E0LHT7, A0A0E0MGU4, A0A0E0MGW4 -> Protein of unknown function (DUF295), and Photosystem I assembly
A0A0E0JET9, A0A0E0JF23, A0A0E0JFF7, A0A0E0JHZ1, A0A0E0JI82, A0A0E0JJU7, A0A0E0JKF2, A0A0E0JNV9, A0A0E0JZ52, A0A0E0K2N6, A0A0E0KIE2, A0A0E0KLR6, A0A0E0KMX2, A0A0E0KQ74, A0A0E0KRV1, A0A0E0KSX4, A0A0E0KWH3, A0A0E0KYR2, A0A0E0KZ55, A0A0E0KZP9, A0A0E0L4M6, A0A0E0L5P7, A0A0E0L627, A0A0E0L7S7, A0A0E0L8I3, A0A0E0L8I6, A0A0E0L8I8, A0A0E0LA30, A0A0E0LG39, A0A0E0LHK7, A0A0E0LUL6, A0A0E0LUL8, A0A0E0LUW6, A0A0E0LUX1, A0A0E0LW09, A0A0E0LYT1, A0A0E0M087, A0A0E0M4S5, A0A0E0M9W9, A0A0E0MAN1 -> Isopenicillin N synthase-like, Fe(2+) 2OG dioxygenase domain
A0A0E0JET9, A0A0E0JF23, A0A0E0JFF7, A0A0E0JHZ1, A0A0E0JI82, A0A0E0JJU7, A0A0E0JKF2, A0A0E0JNV9, A0A0E0K2N6, A0A0E0KIE2, A0A0E0KLR6, A0A0E0KMX2, A0A0E0KQ74, A0A0E0KSX4, A0A0E0KWH3, A0A0E0KYR2, A0A0E0KZ55, A0A0E0KZP9, A0A0E0L4M6, A0A0E0L5P7, A0A0E0L627, A0A0E0L8I3, A0A0E0L8I6, A0A0E0LG39, A0A0E0LHK7, A0A0E0LUL6, A0A0E0LUL8, A0A0E0LUW6, A0A0E0LUX1, A0A0E0LW09, A0A0E0LYT1, A0A0E0M9W9, A0A0E0MAN1 -> Isopenicillin N synthase-like, Fe(2+) 2OG dioxygenase domain
A0A0E0JET9, A0A0E0JFF7, A0A0E0JHZ1, A0A0E0JI82, A0A0E0JJU7, A0A0E0JNV9, A0A0E0K2N6, A0A0E0KLR6, A0A0E0KMX2, A0A0E0KQ74, A0A0E0KSX4, A0A0E0KYR2, A0A0E0KZ55, A0A0E0KZP9, A0A0E0L4M6, A0A0E0L5P7, A0A0E0L8I6, A0A0E0LG39, A0A0E0LHK7, A0A0E0LUX1, A0A0E0LYT1, A0A0E0M9W9 -> Mixed, incl. Diterpenoid catabolic process, and Gibberellin 3-beta-dioxygenase activity
A0A0E0JET9, A0A0E0JFF7, A0A0E0JHZ1, A0A0E0JI82, A0A0E0JJU7, A0A0E0JNV9, A0A0E0K2N6, A0A0E0KLR6, A0A0E0KSX4, A0A0E0KYR2, A0A0E0KZ55, A0A0E0KZP9, A0A0E0L5P7, A0A0E0LG39, A0A0E0LHK7, A0A0E0LUX1, A0A0E0M9W9 -> Mixed, incl. C-19 gibberellin 2-beta-dioxygenase activity, and Gibberellin 3-beta-dioxygenase activity
A0A0E0JET9, A0A0E0JFF7, A0A0E0JHZ1, A0A0E0JNV9, A0A0E0KLR6, A0A0E0KSX4, A0A0E0KYR2, A0A0E0KZ55, A0A0E0KZP9, A0A0E0LHK7 -> C-19 gibberellin 2-beta-dioxygenase activity, and Gibberellin 3-beta-dioxygenase activity
A0A0E0JET9, A0A0E0JNV9, A0A0E0KLR6, A0A0E0KYR2, A0A0E0KZ55 -> Gibberellin 3-beta-dioxygenase activity, and C-19 gibberellin 2-beta-dioxygenase activity
A0A0E0JI82, A0A0E0JJU7, A0A0E0LG39, A0A0E0LUX1, A0A0E0M9W9 -> Mixed, incl. Gibberellic acid homeostasis, and S-glycoside biosynthetic process
A0A0E0KMX2, A0A0E0KQ74, A0A0E0L4M6, A0A0E0L8I6, A0A0E0LYT1 -> Mixed, incl. C-20 gibberellin 2-beta-dioxygenase activity, and Coumarin metabolic process
A0A0E0JF23, A0A0E0JKF2, A0A0E0KIE2, A0A0E0KWH3, A0A0E0L627, A0A0E0L8I3, A0A0E0LUL6, A0A0E0LUL8, A0A0E0LUW6, A0A0E0LW09, A0A0E0MAN1 -> Isopenicillin N synthase-like, Fe(2+) 2OG dioxygenase domain
A0A0E0JF23, A0A0E0KWH3, A0A0E0LUL6, A0A0E0LUW6, A0A0E0MAN1 -> Mixed, incl. Naringenin 3-dioxygenase activity, and Oxidoreductase activity, acting on paired donors, with incorporation or reduction of molecular oxygen, with 2-oxoglutarate as one donor, and the other dehydrogenated
A0A0E0KRV1, A0A0E0L7S7, A0A0E0L8I8, A0A0E0LA30, A0A0E0M087 -> Mixed, incl. Hormone catabolic process, and Coumarin metabolic process
A0A0E0K832, A0A0E0KR35, A0A0E0KUB5, A0A0E0KUB7, A0A0E0MLX6 -> Naringenin 3-dioxygenase activity, and Ferric-chelate reductase (NADH) activity
A0A0E0JE70, A0A0E0JI36, A0A0E0JXX2, A0A0E0K3F8, A0A0E0K6D7, A0A0E0KH46, A0A0E0KMG9, A0A0E0KMI2, P16-6, P16-9, A0A0E0M8C2, A0A0E0MGT4, A0A0E0MGT5, A0A0E0MHK0, A0A0E0MLZ9, A0A0E0MPF6 -> Mixed, incl. Shugoshin, plant, and Photosystem I assembly
A0A0E0JFM7, A0A0E0JKY0, A0A0E0K0A3, A0A0E0K1A9, A0A0E0KYL7, A0A0E0L619, A0A0E0LAQ0, A0A0E0LYB5, A0A0E0LYY2, A0A0E0M7Q7, A0A0E0MP87 -> Mixed, incl. Vesicle transport protein SFT2, and Terpenoid transport
